Purine biosynthesis in Magnetococcus marinus MC-1

Genome GCF_000014865.1 (Alphaproteobacteria); 14 of 20 orthologous groups present.

- PurF, Glutamine phosphoribosylpyrophosphate amidotransferase (COG0034; EC 2.4.2.14): MMC1_RS01395 (WP_011711964.1, 476 aa)
- PurD, Phosphoribosylamine-glycine ligase (COG0151; EC 6.3.4.13): MMC1_RS17740 (WP_227665281.1, 436 aa)
- PurN, Folate-dependent phosphoribosylglycinamide formyltransferase (COG0299; EC 2.1.2.2): MMC1_RS11880 (WP_011713938.1, 220 aa)
- PurL1, Phosphoribosylformylglycinamidine (FGAM) synthase, synthetase domain (COG0046; EC 6.3.5.3): MMC1_RS02580 (WP_011712190.1, 1295 aa)
- PurL2, Phosphoribosylformylglycinamidine (FGAM) synthase, glutamine amidotransferase domain (COG0047; EC 6.3.5.3): MMC1_RS02580 (WP_011712190.1, 1295 aa)
- PurM, Phosphoribosylaminoimidazole (AIR) synthetase (COG0150; EC 6.3.3.1): MMC1_RS11875 (WP_011713937.1, 353 aa)
- PurE, Phosphoribosylcarboxyaminoimidazole (NCAIR) mutase (COG0041; EC 5.4.99.18): MMC1_RS17735 (WP_011715005.1, 170 aa)
- PurC, Phosphoribosylaminoimidazole-succinocarboxamide (SAICAR) synthase (COG0152; EC 6.3.2.6): MMC1_RS02575 (WP_011712189.1, 242 aa)
- PurB, Adenylosuccinate lyase (COG0015; EC 4.3.2.2): MMC1_RS05450 (WP_011712740.1, 458 aa)
- PurH, Phosphoribosylaminoimidazolecarboxamide formyltransferase (AICAR transformylase) (COG0138; EC 2.1.2.3): MMC1_RS17760 (WP_011715009.1, 532 aa)
- PurA, Adenylosuccinate synthase (COG0104; EC 6.3.4.4): MMC1_RS07760 (WP_041640981.1, 432 aa)
- GuaB, IMP dehydrogenase/GMP reductase (COG0516; EC 1.1.1.205): MMC1_RS15445 (WP_011714570.1, 488 aa)
- GuaA1, GMP synthase, glutamine amidotransferase domain (COG0518; EC 6.3.5.2): MMC1_RS15440 (WP_041641288.1, 522 aa)
- GuaA2, GMP synthase, PP-ATPase domain/subunit (COG0519; EC 6.3.5.2): MMC1_RS15440 (WP_041641288.1, 522 aa)
Not found in this genome: PurT (COG0027), PurU (COG0788), PurS (COG1828), PurK (COG0026), PurP (COG1759), PurO (COG3363)
